Primary bile acid biosynthesis in Schaalia meyeri
Subsystem of 52773.3 (emmamglass/PATHGENN), a genome-scale metabolic model of Schaalia meyeri. It holds 3 reactions and 1 gene.
The model file names no subsystems; reactions are grouped by the subsystem or pathway that their identifiers have in BiGG, VMH, KEGG or MetaCyc, so a group may be only a fragment of its pathway.
Gene identifiers with a prefix, such as pcay:FRD00_09620, appear to be sequence matches in KEGG and can belong to other species.

1. 3Alpha,7Alpha,24-Trihydroxy-5Beta-Cholestanoyl-Coa Hydro-Lyase [3Alpha,7Alpha-Dihydroxy-5Beta-Cholest-24-Enoyl-Coa-Forming] (rxn03286_c), EC 4.2.1.107
   3alpha,7alpha-Dihydroxy-5beta-cholest-24-enoyl-CoA + H2O <=> 3alpha,7alpha,24-Trihydroxy-5beta-cholestanoyl-CoA  (cytosol)
   Genes: pcay:FRD00_09620

2. (24R,25R)-3alpha,7alpha,12alpha,24-tetrahydroxy-5beta-cholestanoyl-CoA hydro-lyase (rxn15496_c), EC 4.2.1.107
   (24R,25R)-3alpha,7alpha,12alpha,24-Tetrahydroxy-5beta-cholestan-26- oyl-CoA <=> 3alpha,7alpha,12alpha-Trihydroxy-5beta-cholest-24-enoyl-CoA + H2O  (cytosol)
   Genes: pcay:FRD00_09620

3. 3alpha,7alpha,12alpha,24-tetrahydroxy-5beta-cholestanoyl-CoA:NAD+ oxidoreductase (rxn15495_c), EC 1.1.1.35
   NAD + (24R,25R)-3alpha,7alpha,12alpha,24-Tetrahydroxy-5beta-cholestan-26- oyl-CoA <=> 3alpha,7alpha,12alpha-Trihydroxy-5beta-24-oxocholestanoyl-CoA + NADH + H+  (cytosol)
   Genes: pcay:FRD00_09620